NDUFS5: predicted functional interactions
Reactome functional interaction network. Organism: Homo sapiens.

NDUFS5 has a predicted functional interaction (classifier score) with COX4I1 (0.89), COX5A (0.89), COX5B (0.93), COX6B1 (0.96), COX7A1 (0.89), COX7A2L (0.89), COX7B (0.93), CYC1 (0.92), FOXRED1 (0.89), MT-ND4L (0.91), NDUFA4 (0.96), UQCR10 (0.94), UQCRB (0.94), UQCRC1 (0.95), UQCRC2 (0.95), UQCRFS1 (0.96), UQCRH (0.93).